7,8-dihydroneopterin triphosphate biosynthesis in Ornithobacterium rhinotracheale DSM 15997

Class: Cofactor biosynthesis. Proteins placed by automatic annotation (unreviewed entries).

Sub-pathway: 7,8-dihydroneopterin triphosphate from GTP
Step 1 of 1: GTP cyclohydrolase I (EC 3.5.4.16). Genes: folE (Ornrh_0992, I3ZZQ0)
  GTP + H2O = 7,8-dihydroneopterin 3'-triphosphate + formate + H(+) [RHEA:17473]
